Beta-ketoadipate pathway in Pseudomonas viridiflava ICMP 13104

Class: Aromatic compound metabolism. Proteins placed by automatic annotation (unreviewed entries).

Sub-pathway: acetyl-CoA and succinyl-CoA from 3-oxoadipate
Step 1 of 2: 3-oxoadipate CoA-transferase (EC 2.8.3.6). Genes: AO067_15735 (A0A0W0HP15), AO067_15740 (A0A0W0HPV1), AO067_10975 (A0A0W0HST5), AO067_10970 (A0A0W0HTD4)
  3-oxoadipate + succinyl-CoA = 3-oxoadipyl-CoA + succinate [RHEA:12048]
